Pathway: One carbon pool by folate - Proteus terrae subsp. cibarius
KEGG pathway pcib00670
Organism: Proteus terrae subsp. cibarius (Prokaryotes > Bacteria > Enterobacteria > Proteus)
Genes are placed on KEGG's reference pathway by orthology. The organism may not use every step.
Class: Metabolism > Metabolism of cofactors and vitamins

[C1-unit interconversion, prokaryotes (module M00140, complete in this genome)]
Step 1: Tetrahydrofolate <=> 5,10-Methylenetetrahydrofolate. 5,10-Methylenetetrahydrofolate + Glycine + H2O <=> Tetrahydrofolate + L-Serine (R00945, EC 2.1.2.1). Catalysed by glycine hydroxymethyltransferase: F9282_13100.
Step 2: 5,10-Methylenetetrahydrofolate <=> 5,10-Methenyltetrahydrofolate. 5,10-Methylenetetrahydrofolate + NADP+ <=> 5,10-Methenyltetrahydrofolate + NADPH (R01220, EC 1.5.1.5). Catalysed by methylenetetrahydrofolate dehydrogenase (NADP+) / methenyltetrahydrofolate cyclohydrolase: folD (F9282_14645).
Step 3: 5,10-Methenyltetrahydrofolate <=> 10-Formyltetrahydrofolate. 5,10-Methenyltetrahydrofolate + H2O <=> 10-Formyltetrahydrofolate + H+ (R01655, EC 3.5.4.9). Catalysed by methylenetetrahydrofolate dehydrogenase (NADP+) / methenyltetrahydrofolate cyclohydrolase: folD.
Step 4: 10-Formyltetrahydrofolate <=> Tetrahydrofolate. Tetrahydrofolate + Formate + ATP <=> ADP + Orthophosphate + 10-Formyltetrahydrofolate (R00943, EC 6.3.4.3). Catalysed by formate--tetrahydrofolate ligase: F9282_05585.

[Further reactions]
5-Methyltetrahydrofolate <=> Tetrahydrofolate. 5-Methyltetrahydrofolate + L-Homocysteine <=> Tetrahydrofolate + L-Methionine (R00946, EC 2.1.1.13). Catalysed by 5-methyltetrahydrofolate--homocysteine methyltransferase: metH (F9282_17930).
Tetrahydrofolate <=> 5,10-Methylenetetrahydrofolate. [Protein]-S8-aminomethyldihydrolipoyllysine + Tetrahydrofolate <=> Dihydrolipoylprotein + 5,10-Methylenetetrahydrofolate + Ammonia (R04125, EC 2.1.2.10). Catalysed by glycine cleavage system T protein (aminomethyltransferase): gcvT (F9282_13605).
5,10-Methylenetetrahydrofolate <=> Dihydrofolate. dUMP + 5,10-Methylenetetrahydrofolate <=> Dihydrofolate + dTMP (R02101, EC 2.1.1.45). Catalysed by thymidylate synthase: F9282_15485.
Dihydrofolate <=> Tetrahydrofolate. Tetrahydrofolate + NAD+ <=> Dihydrofolate + NADH + H+ (R00936, EC 1.5.1.3). Catalysed by dihydrofolate reductase: folA (F9282_15570); dihydrofolate reductase (trimethoprim resistance protein): F9282_19605.
Dihydrofolate <=> Tetrahydrofolate. Tetrahydrofolate + NADP+ <=> Dihydrofolate + NADPH + H+ (R00939, EC 1.5.1.3). Catalysed by dihydrofolate reductase: folA; dihydrofolate reductase (trimethoprim resistance protein): F9282_19605.
5,10-Methylenetetrahydrofolate => 5-Methyltetrahydrofolate. 5-Methyltetrahydrofolate + NAD+ <=> 5,10-Methylenetetrahydrofolate + NADH + H+ (R07168, EC 1.5.1.54). Catalysed by methylenetetrahydrofolate reductase (NADH): metF (F9282_18745).
5,10-Methenyltetrahydrofolate => Folinic acid. Folinic acid <=> 5,10-Methenyltetrahydrofolate + H2O (R02300, EC 2.1.2.10). Catalysed by glycine cleavage system T protein (aminomethyltransferase): gcvT.
Folinic acid => 5,10-Methenyltetrahydrofolate. ATP + Folinic acid + H+ <=> ADP + Orthophosphate + 5,10-Methenyltetrahydrofolate (R02301, EC 6.3.3.2). Catalysed by 5-formyltetrahydrofolate cyclo-ligase: F9282_13640.
5,10-Methenyltetrahydrofolate => Tetrahydrofolate. 5'-Phosphoribosylglycinamide + 5,10-Methenyltetrahydrofolate + H2O <=> 5'-Phosphoribosyl-N-formylglycinamide + Tetrahydrofolate (R04326, EC 2.1.2.2). Catalysed by phosphoribosylglycinamide formyltransferase 1: purN (F9282_11415).
10-Formyltetrahydrofolate => Tetrahydrofolate. 10-Formyltetrahydrofolate + H2O <=> Formate + Tetrahydrofolate (R00944, EC 3.5.1.10). Catalysed by formyltetrahydrofolate deformylase: purU (F9282_10690).
10-Formyltetrahydrofolate => Tetrahydrofolate. L-Methionyl-tRNA + 10-Formyltetrahydrofolate <=> Tetrahydrofolate + N-Formylmethionyl-tRNA (R03940, EC 2.1.2.9). Catalysed by methionyl-tRNA formyltransferase: F9282_00810.
10-Formyltetrahydrofolate <=> Tetrahydrofolate. 10-Formyltetrahydrofolate + 5'-Phosphoribosylglycinamide <=> Tetrahydrofolate + 5'-Phosphoribosyl-N-formylglycinamide (R04325, EC 2.1.2.2). Catalysed by phosphoribosylglycinamide formyltransferase 1: purN.
10-Formyltetrahydrofolate <=> Tetrahydrofolate. 10-Formyltetrahydrofolate + 1-(5'-Phosphoribosyl)-5-amino-4-imidazolecarboxamide <=> Tetrahydrofolate + 1-(5'-Phosphoribosyl)-5-formamido-4-imidazolecarboxamide (R04560, EC 2.1.2.3). Catalysed by phosphoribosylaminoimidazolecarboxamide formyltransferase / IMP cyclohydrolase: purH (F9282_18010).
Folate => Tetrahydrofolate. Tetrahydrofolate + 2 NAD+ <=> Folate + 2 NADH + 2 H+ (R00937, EC 1.5.1.3). Catalysed by dihydrofolate reductase: folA; dihydrofolate reductase (trimethoprim resistance protein): F9282_19605.
Folate => Tetrahydrofolate. Tetrahydrofolate + 2 NADP+ <=> Folate + 2 NADPH + 2 H+ (R00940, EC 1.5.1.3). Catalysed by dihydrofolate reductase: folA; dihydrofolate reductase (trimethoprim resistance protein): F9282_19605.
Folate <=> Dihydrofolate. Dihydrofolate + NAD+ <=> Folate + NADH + H+ (R02235, EC 1.5.1.3). Catalysed by dihydrofolate reductase: folA; dihydrofolate reductase (trimethoprim resistance protein): F9282_19605.
Folate <=> Dihydrofolate. Dihydrofolate + NADP+ <=> Folate + NADPH + H+ (R02236, EC 1.5.1.3). Catalysed by dihydrofolate reductase: folA; dihydrofolate reductase (trimethoprim resistance protein): F9282_19605.

[Modules complete in this genome]
Tetrahydrofolate biosynthesis, GTP => THF (M00126)
C1-unit interconversion, prokaryotes (M00140)
Betaine biosynthesis, choline => betaine (M00555)
Glycine cleavage system (M00621)
